Glutathione metabolism in Acanthisitta chloris

Class: Sulfur metabolism. Proteins placed by automatic annotation (unreviewed entries).

Member: glutathione gamma-glutamate hydrolase (EC 3.4.19.13); gamma-glutamyltransferase (EC 2.3.2.2). Genes: N310_05162 (A0A091P3I0)
  glutathione + H2O = L-cysteinylglycine + L-glutamate [RHEA:28807]
  an N-terminal (5-L-glutamyl)-[peptide] + an alpha-amino acid = 5-L-glutamyl amino acid + an N-terminal L-alpha-aminoacyl-[peptide] [RHEA:23904]
  an S-substituted glutathione + H2O = an S-substituted L-cysteinylglycine + L-glutamate [RHEA:59468]
Member: glutathione gamma-glutamate hydrolase (EC 3.4.19.13); gamma-glutamyltransferase (EC 2.3.2.2). Genes: N310_06707 (A0A091NF96)
  an S-substituted glutathione + H2O = an S-substituted L-cysteinylglycine + L-glutamate [RHEA:59468]
  an N-terminal (5-L-glutamyl)-[peptide] + an alpha-amino acid = 5-L-glutamyl amino acid + an N-terminal L-alpha-aminoacyl-[peptide] [RHEA:23904]
  glutathione + H2O = L-cysteinylglycine + L-glutamate [RHEA:28807]
